Molybdopterin biosynthesis in Idiomarina seosinensis

Class: Cofactor biosynthesis. Proteins placed by automatic annotation (unreviewed entries).

Member: molybdopterin synthase (EC 2.8.1.12). Genes: CWI81_08315 (A0A432ZDZ4)
  2 [molybdopterin-synthase sulfur-carrier protein]-C-terminal-Gly-aminoethanethioate + cyclic pyranopterin phosphate + H2O = molybdopterin + 2 [molybdopterin-synthase sulfur-carrier protein]-C-terminal Gly-Gly + 2 H(+) [RHEA:26333]
Member: molybdopterin adenylyltransferase (EC 2.7.7.75). Genes: CWI81_08195 (A0A432ZDQ9)
  molybdopterin + ATP + H(+) = adenylyl-molybdopterin + diphosphate [RHEA:31331]
Member: molybdopterin molybdotransferase (EC 2.10.1.1). Genes: CWI81_08295 (A0A432ZDS8)
  adenylyl-molybdopterin + molybdate = Mo-molybdopterin + AMP + H(+) [RHEA:35047]
Member: GTP 3',8-cyclase (EC 4.1.99.22). Genes: CWI81_08340 (A0A432ZDR9)
  GTP + AH2 + S-adenosyl-L-methionine = (8S)-3',8-cyclo-7,8-dihydroguanosine 5'-triphosphate + 5'-deoxyadenosine + L-methionine + A + H(+) [RHEA:49576]
Member: cyclic pyranopterin monophosphate synthase (EC 4.6.1.17). Genes: moaC (CWI81_08325, A0A432ZFJ5)
  (8S)-3',8-cyclo-7,8-dihydroguanosine 5'-triphosphate = cyclic pyranopterin phosphate + diphosphate [RHEA:49580]
Other members. Genes: CWI81_08330 (A0A432ZDR7), CWI81_08320 (A0A432ZDW6)
